Ethylene biosynthesis from methionine

Organism: Marchantia polymorpha
Source: Plant Reactome R-MPO-1119334; GO: ethylene biosynthetic process (GO:0009693)

Inferred computationally, by protein orthology, from the curated rice pathway; names of forms and residue numbers follow that pathway's proteins.

Parent pathway: Ethylene biosynthesis and signaling

Steps in order:

Step 1: Methionine adenosyltransferase
Inputs: L-Met + ATP + H2O
Outputs: AdoMet + Pi + PPi
Compartment: cytosol
Catalysed by: Mp8g03230, methionine adenosyltransferase activity (EC 2.5.1.6)
Where:
  L-Met = L-methionine zwitterion
  AdoMet = S-adenosyl-L-methionine zwitterion
Follows, from another pathway: 5-methyltetrahydropteroyltriglutamate--homocysteine S-methyltransferase (in S-adenosyl-L-methionine cycle)
Leads to: step 2

Step 2: 1-aminocyclopropane-1-carboxylate synthase
Inputs: AdoMet
Outputs: 5'-methylthioadenosine + 1-aminocyclopropane-1-carboxylate
Compartment: cytosol
Catalysed by: Mp6g04560, 1-aminocyclopropane-1-carboxylate synthase activity (EC 4.4.1.14)
Where:
  5'-methylthioadenosine = 5'-S-methyl-5'-thioadenosine
  1-aminocyclopropane-1-carboxylate = 1-aminocyclopropanecarboxylic acid
Leads on, in another pathway, to: Methylthioadenosine nucleosidase (in Methionine salvage pathway)

Genes (2): Mp6g04560, Mp8g03230